D-alanine biosynthesis in Jeotgalicoccus meleagridis

Class: Amino-acid biosynthesis. Proteins placed by automatic annotation (unreviewed entries).

Sub-pathway: D-alanine from L-alanine
Step 1 of 1: alanine racemase (EC 5.1.1.1). Genes: alr1 (JEODO184_00491, A0A6V7R9W1)
  L-alanine = D-alanine [RHEA:20249]
